Dimethylallyl diphosphate biosynthesis in Sphingobacterium alimentarium

Class: Isoprenoid biosynthesis. Proteins placed by automatic annotation (unreviewed entries).

Other members. Genes: EDC17_103645 (A0A4R3VW58)
